# Other glycan degradation - Streptomyces vietnamensis
KEGG pathway svt00511
Organism: Streptomyces vietnamensis (Prokaryotes > Bacteria > Actinomycetota > Streptomyces)
The steps and any description are KEGG's general ones. This genome's genes are matched to them by orthology.
Class: Metabolism > Glycan biosynthesis and metabolism

Genes
SVTN_13785: beta-N-acetylhexosaminidase [K12373; EC 3.2.1.52]
SVTN_14475: beta-N-acetylhexosaminidase [K12373; EC 3.2.1.52]
SVTN_23580: beta-N-acetylglucosaminidase [K12373; EC 3.2.1.52]
